# Chromatin organisation > post-translational histone modification > histone acetylation > NuA4 histone acetyltransferase complex > helicase component RVB

Organism: Marchantia polymorpha
Source: MapMan bin assignment (MapMan store resource 538)

Genes assigned to this bin (3):
- mapoly0108s0031
- mapoly0016s0079
- mapoly0059s0092

Identifier: 12.3.2.1.4
Parent bin: Chromatin organisation > post-translational histone modification > histone acetylation > NuA4 histone acetyltransferase complex
